A KEGG organism pathway
Organism: Winslowiella toletana (Prokaryotes > Bacteria > Enterobacteria > Winslowiella)
Genes are placed on KEGG's reference pathway by orthology. The organism may not use every step.

## Genes
fliE (RIN69_14115): flagellar hook-basal body complex protein FliE [K02408]
fliF (RIN69_14120): flagellar basal-body MS-ring/collar protein FliF [K02409]
fliG (RIN69_14125): flagellar motor switch protein FliG [K02410]
fliH (RIN69_14130): flagellar assembly protein FliH [K02411]
fliI (RIN69_14135): flagellar protein export ATPase FliI [K02412; EC 7.4.2.8]
fliJ (RIN69_14140): flagellar export protein FliJ [K02413]
RIN69_14145: flagellar hook-length control protein FliK [K02414]
fliL (RIN69_14150): flagellar basal body-associated protein FliL [K02415]
fliM (RIN69_14155): flagellar motor switch protein FliM [K02416]
fliN (RIN69_14160): flagellar motor switch protein FliN [K02417]
fliO (RIN69_14165): flagellar biosynthetic protein FliO [K02418]
fliP (RIN69_14170): flagellar type III secretion system pore protein FliP [K02419]
fliQ (RIN69_14175): flagellar biosynthesis protein FliQ [K02420]
fliR (RIN69_14180): flagellar biosynthetic protein FliR [K02421]
RIN69_13400: flagellar protein FlhE [K03516]
flhA (RIN69_13405): flagellar biosynthesis protein FlhA [K02400]
flhB (RIN69_13410): flagellar biosynthesis protein FlhB [K02401]
flgA (RIN69_09310): flagellar basal body P-ring formation chaperone FlgA [K02386]
flgB (RIN69_09315): flagellar basal body rod protein FlgB [K02387]
flgC (RIN69_09320): flagellar basal body rod protein FlgC [K02388]
flgD (RIN69_09325): flagellar hook assembly protein FlgD [K02389]
flgE (RIN69_09330): flagellar hook protein FlgE [K02390]
RIN69_09335: flagellar basal body rod protein FlgF [K02391]
flgG (RIN69_09340): flagellar basal-body rod protein FlgG [K02392]
RIN69_09345: flagellar basal body L-ring protein FlgH [K02393]
RIN69_09350: flagellar basal body P-ring protein FlgI [K02394]
flgJ (RIN69_09355): flagellar assembly peptidoglycan hydrolase FlgJ [K02395]
flgK (RIN69_09360): flagellar hook-associated protein FlgK [K02396]
flgL (RIN69_09365): flagellar hook-associated protein FlgL [K02397]
RIN69_13640: FliC/FljB family flagellin [K02406]
fliD (RIN69_13645): flagellar filament capping protein FliD [K02407]
fliS (RIN69_13650): flagellar export chaperone FliS [K02422]
fliT (RIN69_13655): flagella biosynthesis regulatory protein FliT [K02423]
motA (RIN69_13460): flagellar motor stator protein MotA [K02556]
motB (RIN69_13455): flagellar motor protein MotB [K02557]
flgM (RIN69_09305): flagellar biosynthesis anti-sigma factor FlgM [K02398]
flgM (RIN69_18820): flagellar biosynthesis anti-sigma factor FlgM [K02398]
flgN (RIN69_09300): flagellar export chaperone FlgN [K02399]
tcyJ (RIN69_13620): cystine ABC transporter substrate-binding protein [K02424]
fliZ (RIN69_13630): flagella biosynthesis regulatory protein FliZ [K02425]
rpoD (RIN69_19095): RNA polymerase sigma factor RpoD [K03086]
flhD (RIN69_13470): flagellar transcriptional regulator FlhD [K02403]
flhC (RIN69_13465): flagellar transcriptional regulator FlhC [K02402]
rpoN (RIN69_02450): RNA polymerase factor sigma-54 [K03092]
RIN69_13635: RNA polymerase sigma factor FliA [K02405]
RIN69_18810: FliA/WhiG family RNA polymerase sigma factor [K02405]

Name of this pathway: Flagellar assembly - Winslowiella toletana
KEGG pathway eto02040
Class: Cellular Processes > Cell motility
